CTP biosynthesis via salvage pathway in Microcebus murinus

Class: Pyrimidine metabolism. Proteins placed by automatic annotation (unreviewed entries).

Sub-pathway: CTP from cytidine
Step 1 of 3: uridine/cytidine kinase (EC 2.7.1.48). Genes: ENSMICG00000005282.3 (A0A8C5UR66), UCKL1 (A0A8C5XJ96)
  uridine + ATP = UMP + ADP + H(+) [RHEA:16825]
  cytidine + ATP = CMP + ADP + H(+) [RHEA:24674]
Step 1 of 3: uridine/cytidine kinase (EC 2.7.1.48). Genes: UCK1 (A0A8C5V8H7), UCKL1 (A0A8C5XJX5)
  cytidine + ATP = CMP + ADP + H(+) [RHEA:24674]
  uridine + ATP = UMP + ADP + H(+) [RHEA:16825]

Not placed at a step:
Other members. Genes: ENSMICG00000005282.3 (A0A8C5W8K6), UCK1 (A0A8C5XZD9)
